Organism: Acinetobacter genomosp. 33YU. Proteins placed by automatic annotation (unreviewed entries).

Sub-pathway: L-glutamate from L-proline
Step 2 of 2: L-glutamate gamma-semialdehyde dehydrogenase (EC 1.2.1.88); proline dehydrogenase (EC 1.5.5.2). Genes: putA (AC058_02725, A0A1V2V369)
  L-glutamate 5-semialdehyde + NAD(+) + H2O = L-glutamate + NADH + 2 H(+) [RHEA:30235]
  L-proline + a quinone = (S)-1-pyrroline-5-carboxylate + a quinol + H(+) [RHEA:23784]

Pathway: L-proline degradation into L-glutamate (amino-acid degradation) in Acinetobacter genomosp. 33YU.
